N(7)-methylguanine-tRNA biosynthesis in Acinetobacter lanii

Class: tRNA modification. Proteins placed by automatic annotation (unreviewed entries).

Member: tRNA (guanine(46)-N(7))-methyltransferase (EC 2.1.1.33). Genes: trmB (G8D99_05335, A0A6G8S2W9)
  guanosine(46) in tRNA + S-adenosyl-L-methionine = N(7)-methylguanosine(46) in tRNA + S-adenosyl-L-homocysteine [RHEA:42708]
